# Vesicle trafficking > Golgi-ER retrograde trafficking > Coat protein I (COPI) coatomer machinery > coat protein complex > cargo adaptor F-subcomplex

Organism: Asparagus officinalis
Source: MapMan bin assignment (PLAZA 5.0)

Vesicle trafficking > Golgi-ER retrograde trafficking > Coat protein I (COPI) coatomer machinery > coat protein complex > cargo adaptor F-subcomplex > subunit beta (1):
evm.TU.AsparagusV1_01.921.V1.1

Vesicle trafficking > Golgi-ER retrograde trafficking > Coat protein I (COPI) coatomer machinery > coat protein complex > cargo adaptor F-subcomplex > subunit gamma (2):
- evm.TU.AsparagusV1_03.680.V1.1
- evm.TU.AsparagusV1_07.3158.V1.1

Vesicle trafficking > Golgi-ER retrograde trafficking > Coat protein I (COPI) coatomer machinery > coat protein complex > cargo adaptor F-subcomplex > subunit delta (2):
evm.TU.AsparagusV1_05.3430.V1.1, evm.TU.AsparagusV1_08.2817.V1.1

Vesicle trafficking > Golgi-ER retrograde trafficking > Coat protein I (COPI) coatomer machinery > coat protein complex > cargo adaptor F-subcomplex > subunit zeta (3):
- evm.TU.AsparagusV1_10.1817.V1.1
- evm.TU.AsparagusV1_01.1602.V1.1
- evm.TU.AsparagusV1_04.360.V1.1

Identifier: 22.2.1.1.4
Parent bin: Vesicle trafficking > Golgi-ER retrograde trafficking > Coat protein I (COPI) coatomer machinery > coat protein complex
Child terms with annotated genes: Vesicle trafficking > Golgi-ER retrograde trafficking > Coat protein I (COPI) coatomer machinery > coat protein complex > cargo adaptor F-subcomplex > subunit beta (1); Vesicle trafficking > Golgi-ER retrograde trafficking > Coat protein I (COPI) coatomer machinery > coat protein complex > cargo adaptor F-subcomplex > subunit gamma (2); Vesicle trafficking > Golgi-ER retrograde trafficking > Coat protein I (COPI) coatomer machinery > coat protein complex > cargo adaptor F-subcomplex > subunit delta (2); Vesicle trafficking > Golgi-ER retrograde trafficking > Coat protein I (COPI) coatomer machinery > coat protein complex > cargo adaptor F-subcomplex > subunit zeta (3)
